# Pyruvate metabolism - Panicum virgatum (switchgrass)
KEGG pathway pvir00620
Organism: Panicum virgatum (switchgrass) (Eukaryotes > Plants > Monocots > Grass family)
Projected from a reference pathway through KEGG orthologs, so not all of it need apply to this organism.
Class: Metabolism > Carbohydrate metabolism

## C4-dicarboxylic acid cycle, NADP - malic enzyme type (module M00172, complete in this genome)
1. Phosphoenolpyruvate => Oxaloacetate. Orthophosphate + Oxaloacetate <=> H2O + Phosphoenolpyruvate + CO2 (R00345, EC 4.1.1.31). Catalysed by phosphoenolpyruvate carboxylase: 120655242, 120670681, 120672408, 120675608, 120695745, 120703648, 120708105, 120710501.
2. Oxaloacetate <=> (S)-Malate. (S)-Malate + NADP+ <=> Oxaloacetate + NADPH + H+ (R00343, EC 1.1.1.82). Catalysed by malate dehydrogenase (NADP+): 120679202, 120713117.
3. (S)-Malate <=> Pyruvate + CO2. (S)-Malate + NADP+ <=> Pyruvate + CO2 + NADPH + H+ (R00216, EC 1.1.1.40). Catalysed by malate dehydrogenase (oxaloacetate-decarboxylating)(NADP+): 120664329, 120672880, 120673278, 120675619, 120697627, 120705740, 120707883, 120708007.
4. Pyruvate <=> Phosphoenolpyruvate. ATP + Pyruvate + Orthophosphate <=> AMP + Phosphoenolpyruvate + Diphosphate (R00206, EC 2.7.9.1). Catalysed by pyruvate, orthophosphate dikinase: 120651960, 120665522, 120689161, 120698756.

## Pyruvate oxidation, pyruvate => acetyl-CoA (module M00307, complete in this genome)
1. Pyruvate + Thiamin diphosphate => 2-(alpha-Hydroxyethyl)thiamine diphosphate. Pyruvate + Thiamin diphosphate <=> 2-(alpha-Hydroxyethyl)thiamine diphosphate + CO2 (R00014, EC 1.2.4.1). Catalysed by pyruvate dehydrogenase E1 component subunit alpha: 120641221, 120649221, 120657189, 120670267, 120689596, 120702995; pyruvate dehydrogenase E1 component subunit beta: 120650254, 120661193, 120666960, 120678831, 120683494, 120693032, 120700153, 120713011.
2. 2-(alpha-Hydroxyethyl)thiamine diphosphate + Enzyme N6-(lipoyl)lysine <=> [Dihydrolipoyllysine-residue acetyltransferase] S-acetyldihydrolipoyllysine + Thiamin diphosphate (R03270, EC 1.2.4.1). Catalysed by pyruvate dehydrogenase E1 component subunit alpha: 120641221, 120649221, 120657189, 120670267, 120689596, 120702995; pyruvate dehydrogenase E1 component subunit beta: 120650254, 120661193, 120666960, 120678831, 120683494, 120693032, 120700153, 120713011.
3. [Dihydrolipoyllysine-residue acetyltransferase] S-acetyldihydrolipoyllysine <=> Acetyl-CoA + Enzyme N6-(dihydrolipoyl)lysine. Acetyl-CoA + Enzyme N6-(dihydrolipoyl)lysine <=> CoA + [Dihydrolipoyllysine-residue acetyltransferase] S-acetyldihydrolipoyllysine (R02569, EC 2.3.1.12). Catalysed by pyruvate dehydrogenase E2 component (dihydrolipoyllysine-residue acetyltransferase): 120649378, 120654370, 120660624, 120663749, 120666495, 120677768, 120679143, 120690884, 120696875, 120712422.
Alternative to steps 1-3: Pyruvate => Acetyl-CoA. Pyruvate + CoA + NAD+ <=> Acetyl-CoA + CO2 + NADH + H+ (R00209, EC 1.2.1.104). Catalysed by pyruvate dehydrogenase E1 component subunit alpha: 120641221, 120649221, 120657189, 120670267, 120689596, 120702995; pyruvate dehydrogenase E1 component subunit beta: 120650254, 120661193, 120666960, 120678831, 120683494, 120693032, 120700153, 120713011; dihydrolipoyl dehydrogenase: 120667258, 120667284, 120673181, 120674237, 120697498, 120697513, 120706801, 120706830; pyruvate dehydrogenase E2 component (dihydrolipoyllysine-residue acetyltransferase): 120649378, 120654370, 120660624, 120663749, 120666495, 120677768, 120679143, 120690884, 120696875, 120712422.
4. Enzyme N6-(dihydrolipoyl)lysine <=> Enzyme N6-(lipoyl)lysine. Enzyme N6-(dihydrolipoyl)lysine + NAD+ <=> Enzyme N6-(lipoyl)lysine + NADH + H+ (R07618, EC 1.8.1.4). Catalysed by dihydrolipoyl dehydrogenase: 120667258, 120667284, 120673181, 120674237, 120697498, 120697513, 120706801, 120706830.

## Further reactions
Oxaloacetate <=> (S)-Malate. (S)-Malate + NAD+ <=> Oxaloacetate + NADH + H+ (R00342, EC 1.1.1.37). Catalysed by malate dehydrogenase: 120642702, 120650780, 120682136, 120689027; malate dehydrogenase: 120649599, 120661916, 120664559, 120664563, 120667061, 120667062, 120678539, 120689936, 120694577, 120697770, 120697771, 120700228, 120712447.
Phosphoenolpyruvate => Pyruvate. ATP + Pyruvate <=> ADP + Phosphoenolpyruvate (R00200, EC 2.7.1.40). Catalysed by pyruvate kinase: 120642117, 120644130, 120649464, 120651597, 120652514, 120659513, 120659514, 120663561, 120663911, 120673503, 120673658, 120680689, 120685294, 120688109, 120689853, 120690156, 120692491, 120696701, 120706547, 120710059.
Acetyl phosphate => Acetate. Acetyl phosphate + H2O <=> Acetate + Orthophosphate (R00317, EC 3.6.1.7). Catalysed by acylphosphatase: 120669593, 120669594, 120704656.
Acetate <=> Acetyl adenylate. ATP + Acetate <=> Diphosphate + Acetyl adenylate (R00316, EC 6.2.1.1). Catalysed by acetyl-CoA synthetase: 120640867, 120655903, 120681824, 120703305; acetate/butyrate---CoA ligase: 120652634, 120652635, 120691028.
Acetyl adenylate <=> Acetyl-CoA. Acetyl adenylate + CoA <=> AMP + Acetyl-CoA (R00236, EC 6.2.1.1). Catalysed by acetyl-CoA synthetase: 120640867, 120655903, 120681824, 120703305; acetate/butyrate---CoA ligase: 120652634, 120652635, 120691028.
Acetyl-CoA => Acetoacetyl-CoA. 2 Acetyl-CoA <=> CoA + Acetoacetyl-CoA (R00238, EC 2.3.1.9). Catalysed by acetyl-CoA C-acetyltransferase: 120663769, 120677008, 120696895, 120706239.
Acetyl-CoA => (S)-Malate. (S)-Malate + CoA <=> Acetyl-CoA + H2O + Glyoxylate (R00472, EC 2.3.3.9). Catalysed by malate synthase: 120641311, 120682384.
(S)-Malate <=> Pyruvate. (S)-Malate + NAD+ <=> Pyruvate + CO2 + NADH + H+ (R00214, EC 1.1.1.39). Catalysed by malate dehydrogenase (decarboxylating): 120644448, 120650587, 120661403, 120685343, 120688565, 120692869.
Acetyl-CoA => Malonyl-CoA. ATP + Acetyl-CoA + HCO3- <=> ADP + Orthophosphate + Malonyl-CoA (R00742, EC 6.4.1.2). Catalysed by acetyl-CoA carboxylase / biotin carboxylase 1: 120639673, 120651241, 120680702, 120688387.
Acetyl-CoA => alpha-Isopropylmalate. alpha-Isopropylmalate + CoA <=> Acetyl-CoA + 3-Methyl-2-oxobutanoic acid + H2O (R01213, EC 2.3.3.13). Catalysed by 2-isopropylmalate synthase: 120663532, 120685300, 120696671.
(R)-Lactate => Pyruvate. (R)-Lactate + 2 Ferricytochrome c <=> Pyruvate + 2 Ferrocytochrome c + 2 H+ (R00197, EC 1.1.2.4). Catalysed by D-lactate dehydrogenase (cytochrome): 120659398, 120662568.
Oxaloacetate <=> Phosphoenolpyruvate. ATP + Oxaloacetate <=> ADP + Phosphoenolpyruvate + CO2 (R00341, EC 4.1.1.49). Catalysed by phosphoenolpyruvate carboxykinase (ATP): 120652969, 120690206.
Phosphoenolpyruvate => Pyruvate. Nucleoside triphosphate + Pyruvate <=> NDP + Phosphoenolpyruvate (R02320, EC 2.7.1.40). Catalysed by pyruvate kinase: 120642117, 120644130, 120649464, 120651597, 120652514, 120659513, 120659514, 120663561, 120663911, 120673503, 120673658, 120680689, 120685294, 120688109, 120689853, 120690156, 120692491, 120696701, 120706547, 120710059.
(S)-Malate <=> Fumarate. (S)-Malate <=> Fumarate + H2O (R01082, EC 4.2.1.2). Catalysed by fumarate hydratase, class II: 120652426, 120691089.
(S)-Lactate <=> Pyruvate. (S)-Lactate + NAD+ <=> Pyruvate + NADH + H+ (R00703, EC 1.1.1.27). Catalysed by L-lactate dehydrogenase: 120639296, 120654371, 120654372, 120667271, 120668261.
Ethanol <=> Acetaldehyde. Ethanol + NADP+ <=> Acetaldehyde + NADPH + H+ (R00746, EC 1.1.1.2). Catalysed by alcohol dehydrogenase (NADP+): 120665272, 120665273, 120667680, 120672526, 120673108, 120673109, 120698377, 120698478, 120698479, 120708649, 120708651, 120708653.
Acetaldehyde <=> Acetate. Acetaldehyde + NAD+ + H2O <=> Acetate + NADH + H+ (R00710, EC 1.2.1.3). Catalysed by aldehyde dehydrogenase (NAD+): 120640655, 120641383, 120643849, 120656625, 120657119, 120669652, 120682871, 120685688, 120696860, 120703420, 120710971; aldehyde dehydrogenase family 7 member A1: 120660777, 120679927.
Ethanol <=> Acetaldehyde. Ethanol + NAD+ <=> Acetaldehyde + NADH + H+ (R00754, EC 1.1.1.1). Catalysed by alcohol dehydrogenase: 120651323, 120656577, 120710137; S-(hydroxymethyl)glutathione dehydrogenase / alcohol dehydrogenase: 120643854, 120646207, 120647039, 120648238, 120648879, 120657593, 120661875, 120689855, 120692163, 120692814, 120692815, 120694523; alcohol dehydrogenase class-P: 120644182, 120644183, 120685905, 120686285.
(R)-S-Lactoylglutathione => (R)-Lactate. (R)-S-Lactoylglutathione + H2O <=> Glutathione + (R)-Lactate (R01736, EC 3.1.2.6). Catalysed by hydroxyacylglutathione hydrolase: 120652471, 120661245, 120684123, 120690750.
Methylglyoxal => (R)-Lactate. (R)-Lactate <=> Methylglyoxal + H2O (R09796, EC 4.2.1.130). Catalysed by D-lactate dehydratase: 120642830.
(R)-S-Lactoylglutathione <=> Methylglyoxal. (R)-S-Lactoylglutathione <=> Glutathione + Methylglyoxal (R02530, EC 4.4.1.5). Catalysed by lactoylglutathione lyase: 120639678, 120655409, 120655508, 120655515, 120663910, 120677817, 120677902, 120681932, 120697066, 120697996, 120711665.

## Compounds on the reference map, across all species
Pyruvate; Acetyl-CoA; Acetate; Oxaloacetate; Succinate; Formate; Thiamin diphosphate; Phosphoenolpyruvate; Malonyl-CoA; Acetaldehyde; Fumarate; (S)-Malate; (S)-Lactate; Acetyl phosphate; (R)-Lactate; Acetoacetyl-CoA; (S)-Lactaldehyde; Ethanol; Methylglyoxal; (R)-Lactaldehyde; (R)-2-Hydroxybutane-1,2,4-tricarboxylate; (R)-2-Ethylmalate; alpha-Isopropylmalate; Acetylenedicarboxylate; (R)-S-Lactoylglutathione; 2-Hydroxyethylenedicarboxylate; 2-(alpha-Hydroxyethyl)thiamine diphosphate; Acetyl adenylate; 2-Propylmalate; Enzyme N6-(lipoyl)lysine; Enzyme N6-(dihydrolipoyl)lysine; [Dihydrolipoyllysine-residue acetyltransferase] S-acetyldihydrolipoyllysine

## Modules complete in this genome
C4-dicarboxylic acid cycle, NADP - malic enzyme type (M00172)
CAM (Crassulacean acid metabolism), dark (M00168)
Pyruvate oxidation, pyruvate => acetyl-CoA (M00307)
CAM (Crassulacean acid metabolism), light (M00169)

## Related pathways
Glycolysis / Gluconeogenesis; Citrate cycle (TCA cycle); Fatty acid biosynthesis; Alanine, aspartate and glutamate metabolism; Glycine, serine and threonine metabolism; Valine, leucine and isoleucine biosynthesis; Lysine biosynthesis; Glyoxylate and dicarboxylate metabolism; Propanoate metabolism; Butanoate metabolism; Nicotinate and nicotinamide metabolism
